Sec pathway in Candidatus Formimonas warabiya DCMF

Genome GCF_002777255.1 (Clostridia); 7 of 9 orthologous groups present.

- SecA, Preprotein translocase subunit SecA (COG0653): DCMF_RS15160 (WP_148135195.1, 868 aa)
- SecE, Preprotein translocase subunit SecE (COG0690): DCMF_RS22225 (WP_148136446.1, 75 aa)
- SecG, Protein translocase subunit SecG (COG1314): DCMF_RS14600 (WP_148137916.1, 70 aa)
- SecY, Preprotein translocase subunit SecY (COG0201): DCMF_RS22395 (WP_148136479.1, 417 aa)
- Srp, Signal recognition particle GTPase Srp/Ffh (COG0541): DCMF_RS07285 (WP_148133818.1, 452 aa)
- FtsY, Signal recognition particle GTPase FtsY (COG0552): DCMF_RS07315 (WP_214659175.1, 307 aa)
- YidC, Membrane protein insertase Oxa1/YidC/SpoIIIJ (COG0706): DCMF_RS18070 (WP_148135712.1, 224 aa), DCMF_RS24255 (WP_148136815.1, 216 aa)
Not found in this genome: SecB (COG1952), Oxa1 (COG1422)
